Path2Models BMID000000141392: Galactose metabolism
Organism: Trichoplax adhaerens
14 reactions and 14 genes.
The model assigns no subsystems; reactions are grouped by the KEGG pathway of their KEGG reaction, so a group may be only a fragment of its pathway. Arrows are two-way because the pipeline did not curate directions.

1. alpha-D-Glucose 1-phosphate 1,6-phosphomutase (MNXR34277_i), EC 5.4.2.10, 5.4.2.2, 5.4.2.5, 5.4.2.6, 5.4.2.8
   alpha-D-glucose 6-phosphate(2-) ⇌ alpha-D-glucose 1-phosphate(2-)  (intracellular)
   Genes: TRIADDRAFT_26086 or TRIADDRAFT_29275

2. UTP:alpha-D-glucose-1-phosphate uridylyltransferase (MNXR37123_i), EC 2.7.7.9
   H(+) + diphosphate(3-) + UDP-D-glucose(2-) ⇌ H(+) + UTP (3-) + alpha-D-glucose 1-phosphate(2-)  (intracellular)
   Genes: TRIADDRAFT_32175

3. UDP-glucose:alpha-D-galactose-1-phosphate uridylyltransferase (MNXR56013_i), EC 2.7.7.12
   alpha-D-galactose 1-phosphate(2-) + UDP-D-glucose(2-) ⇌ alpha-D-glucose 1-phosphate(2-) + UDP-alpha-D-galactose  (intracellular)
   Genes: TRIADDRAFT_30823

4. UDP-glucose 4-epimerase (MNXR55998_i), EC 5.1.3.2
   UDP-D-glucose(2-) ⇌ UDP-alpha-D-galactose  (intracellular)
   Genes: TRIADDRAFT_57929

5. UTP:alpha-D-galactose-1-phosphate uridylyltransferase (MNXR55540_i), EC 2.7.7.10
   H(+) + diphosphate(3-) + UDP-alpha-D-galactose ⇌ H(+) + UTP (3-) + alpha-D-galactose 1-phosphate(2-)  (intracellular)
   Genes: TRIADDRAFT_30823

6. ATP:D-galactose 1-phosphotransferase (MNXR32659_i), EC 2.7.1.6
   H(+) + alpha-D-galactose 1-phosphate(2-) + ADP ⇌ ATP + D-galactopyranose  (intracellular)
   Genes: TRIADDRAFT_51952 or TRIADDRAFT_53667

7. UTP:D-Tagatose 6-phosphate 1-phosphotransferase (MNXR59464_i), EC 2.7.1.11
   2 H(+) + D-tagatose 1,6-bisphosphate + UDP ⇌ UTP (3-) + D-tagatofuranose 6-phosphate(2-)  (intracellular)
   Genes: TRIADDRAFT_28803

8. ATP:D-tagatose-6-phosphate 1-phosphotransferase (MNXR4173_i), EC 2.7.1.11, 2.7.1.144, 2.7.1.145, 2.7.1.56
   H(+) + D-tagatose 1,6-bisphosphate + ADP ⇌ ATP + D-tagatofuranose 6-phosphate(2-)  (intracellular)
   Genes: TRIADDRAFT_28803

9. CTP:D-Tagatose 6-phosphate 1-phosphotransferase (MNXR59463_i), EC 2.7.1.11
   2 H(+) + D-tagatose 1,6-bisphosphate + CDP ⇌ CTP(3-) + D-tagatofuranose 6-phosphate(2-)  (intracellular)
   Genes: TRIADDRAFT_28803

10. ITP:D-Tagatose 6-phosphate 1-phosphotransferase (MNXR59465_i), EC 2.7.1.11
   2 H(+) + D-tagatose 1,6-bisphosphate + IDP ⇌ ITP(3-) + D-tagatofuranose 6-phosphate(2-)  (intracellular)
   Genes: TRIADDRAFT_28803

11. ATP:alpha-D-glucose 6-phosphotransferase (MNXR14890_i), EC 2.7.1.1, 2.7.1.2
   H(+) + alpha-D-glucose 6-phosphate(2-) + ADP ⇌ ATP + alpha-D-glucose  (intracellular)
   Genes: TRIADDRAFT_50939 or TRIADDRAFT_54192

12. alpha-D-Glucose 6-phosphate phosphohydrolase (MNXR14892_i), EC 3.1.3.9
   H2O + alpha-D-glucose 6-phosphate(2-) ⇌ phosphate + alpha-D-glucose  (intracellular)
   Genes: TRIADDRAFT_50939 or TRIADDRAFT_54192

13. sucrose glucohydrolase (MNXR55928_i), EC 3.2.1.10, 3.2.1.20, 3.2.1.26, 3.2.1.48
   sucrose + H2O ⇌ beta-D-fructofuranose + D-glucopyranose  (intracellular)
   Genes: TRIADDRAFT_21692 or TRIADDRAFT_26932 or TRIADDRAFT_37758

14. D-Galactonate hydro-lyase (MNXR2500_i), EC 4.2.1.6
   D-galactonate ⇌ 2-dehydro-3-deoxy-D-galactonate + H2O  (intracellular)
   Genes: TRIADDRAFT_58304